Organism: Nymphaea colorata

Inferred computationally, by protein orthology, from the curated rice pathway; names of forms and residue numbers follow that pathway's proteins.

Steps:

1. (-)-(4S)-limonene synthase
Inputs: GPP
Outputs: (-)-limonene + PPi
Location: plastid stroma
Catalysed by: Homologues of exostosin family protein (LOC_OS01G01780.1), (4S)-limonene synthase activity (EC 4.2.3.16)
Where:
  GPP = geranyl diphosphate
  (-)-limonene = (4S)-limonene
  Homologues of exostosin family protein (LOC_OS01G01780.1) = any of NC4G0023240, NC12G0250710, NC12G0250720, NC8G0218080

Members (4): NC12G0250710, NC12G0250720, NC4G0023240, NC8G0218080

Pathway: Oleoresin monoterpene volatiles biosynthesis
Plant Reactome R-NCO-1119593; GO: monoterpene biosynthetic process (GO:0043693)

Parent pathway: Secondary metabolism